Organism: Raphanus raphanistrum
Source: PlantRegMap
Method: promoter scan with the factor's binding motif, no further support

Genes with the motif in their promoter (567):
RrC13373_p1 RrC1003_p8 RrC266_p3 RrC53_p1 RrC23697_p1 RrC12199_p1 RrC221_p3 RrC11778_p1 RrC943_p3 RrC5677_p1 RrC3711_p5 RrC397_p1 RrC8774_p1 RrC13614_p1 RrC1001_p4 RrC15491_p1 RrC6245_p2 RrC1297_p2 RrC1724_p5 RrC38669_p1 RrC6783_p3 RrC13623_p1 RrC8332_p2 RrC34307_p1 RrC5228_p1
RrC339_p7 RrC5390_p1 RrC494_p7 RrC9693_p2 RrC311_p4 RrC1801_p5 RrC7818_p1 RrC547_p1 RrC2456_p4 RrC3153_p1 RrC923_p5 RrC3144_p4 RrC40_p11 RrC13707_p1 RrC5510_p1 RrC3084_p5 RrC19337_p1 RrC5418_p1 RrC24733_p1 RrC13278_p2 RrC43025_p1 RrC654_p5 RrC2342_p4 RrC5401_p3 RrC1543_p4
RrC1659_p4 RrC1862_p2 RrC2879_p1 RrC312_p4 RrC1643_p2 RrC8681_p2 RrC11080_p1 RrC7420_p1 RrC11193_p1 RrC944_p4 RrC2397_p2 RrC977_p4 RrC452_p9 RrC3852_p1 RrC3676_p2 RrC25994_p2 RrC943_p1 RrC14724_p1 RrC35143_p1 RrC961_p5 RrC52_p2 RrC11099_p1 RrC2483_p3 RrC17676_p1 RrC435_p6
RrC584_p5 RrC10885_p1 RrC66_p8 RrC17437_p1 RrC420_p3 RrC2935_p4 RrC1297_p6 RrC1490_p7 RrC1958_p4 RrC484_p6 RrC7693_p1 RrC2327_p1 RrC5926_p2 RrC9751_p2 RrC3222_p1 RrC22777_p1 RrC1886_p5 RrC3874_p1 RrC6731_p2 RrC26691_p1 RrC12822_p1 RrC9343_p1 RrC24988_p1 RrC11857_p2 RrC3097_p1
RrC3379_p2 RrC3120_p2 RrC10200_p1 RrC4016_p2 RrC10083_p2 RrC17167_p1 RrC850_p3 RrC6741_p1 RrC151_p12 RrC3468_p3 RrC1067_p9 RrC22933_p1 RrC419_p3 RrC6464_p1 RrC19408_p1 RrC5667_p1 RrC192_p8 RrC573_p3 RrC11497_p2 RrC1855_p2 RrC377_p3 RrC15494_p1 RrC17542_p3 RrC8998_p1 RrC4673_p2
RrC1433_p2 RrC1403_p5 RrC225_p1 RrC801_p2 RrC15545_p1 RrC297_p2 RrC11361_p1 RrC1141_p3 RrC4239_p1 RrC3448_p1 RrC6153_p1 RrC5241_p4 RrC7042_p1 RrC4225_p2 RrC53288_p1 RrC15090_p2 RrC31436_p1 RrC9467_p1 RrC521_p1 RrC674_p9 RrC2788_p4 RrC7259_p1 RrC124_p2 RrC120_p10 RrC1351_p4
RrC7780_p2 RrC89_p6 RrC119_p9 RrC15767_p2 RrC4035_p1 RrC4817_p1 RrC3030_p2 RrC2260_p4 RrC2663_p1 RrC5173_p1 RrC7881_p1 RrC11114_p1 RrC4609_p1 RrC1394_p2 RrC2946_p3 RrC3191_p3 RrC4382_p1 RrC9660_p1 RrC547_p7 RrC1665_p2 RrC2576_p2 RrC24691_p1 RrC1162_p4 RrC1560_p5 RrC6824_p3
RrC3436_p1 RrC2388_p4 RrC19662_p1 RrC23833_p1 RrC34_p8 RrC6855_p3 RrC5590_p4 RrC2471_p4 RrC3546_p3 RrC17724_p2 RrC9488_p1 RrC604_p2 RrC5876_p3 RrC22883_p1 RrC7283_p2 RrC3285_p3 RrC16354_p1 RrC5_p13 RrC48507_p1 RrC2449_p3 RrC555_p3 RrC29919_p1 RrC12354_p1 RrC345_p11 RrC524_p7
RrC3169_p3 RrC4406_p1 RrC444_p1 RrC2806_p5 RrC908_p5 RrC12532_p2 RrC4331_p2 RrC693_p8 RrC9026_p2 RrC2213_p3 RrC1572_p3 RrC22030_p1 RrC9847_p4 RrC1318_p5 RrC17490_p1 RrC240_p3 RrC2157_p3 RrC30286_p1 RrC2017_p2 RrC5_p6 RrC3535_p1 RrC1215_p3 RrC3140_p4 RrC1585_p3 RrC1174_p2
RrC313_p13 RrC4737_p4 RrC653_p5 RrC25911_p1 RrC2823_p1 RrC172_p3 RrC9919_p1 RrC2257_p5 RrC20503_p1 RrC3052_p3 RrC1869_p5 RrC1124_p4 RrC681_p3 RrC5446_p1 RrC483_p2 RrC684_p3 RrC786_p6 RrC15373_p1 RrC108_p4 RrC83_p3 RrC6215_p5 RrC4240_p1 RrC617_p1 RrC425_p4 RrC8184_p1
RrC2810_p1 RrC239_p5 RrC21016_p1 RrC4716_p5 RrC4336_p4 RrC8219_p1 RrC1958_p5 RrC14756_p2 RrC6622_p1 RrC30533_p1 RrC749_p4 RrC7764_p2 RrC582_p1 RrC16415_p1 RrC3737_p5 RrC1085_p4 RrC325_p8 RrC7693_p2 RrC366_p2 RrC22989_p1 RrC12312_p1 RrC760_p2 RrC11881_p1 RrC2582_p4 RrC10270_p2
RrC4856_p2 RrC400_p3 RrC6015_p3 RrC5710_p2 RrC574_p3 RrC2596_p1 RrC30910_p1 RrC321_p1 RrC502_p1 RrC796_p2 RrC10932_p1 RrC718_p2 RrC7083_p1 RrC17200_p1 RrC1922_p2 RrC11702_p1 RrC17196_p1 RrC6002_p1 RrC1325_p7 RrC609_p2 RrC1372_p4 RrC20253_p1 RrC473_p2 RrC27258_p1 RrC39731_p1
RrC265_p4 RrC1482_p3 RrC2504_p1 RrC9799_p4 RrC12877_p1 RrC9846_p1 RrC8926_p1 RrC5585_p1 RrC3912_p4 RrC2520_p3 RrC17143_p1 RrC21948_p1 RrC1543_p3 RrC7679_p2 RrC883_p3 RrC5301_p1 RrC12554_p1 RrC17_p9 RrC156_p13 RrC4652_p1 RrC13926_p3 RrC20_p7 RrC6564_p3 RrC2634_p3 RrC1263_p3
RrC199_p6 RrC13718_p1 RrC6508_p1 RrC2313_p2 RrC91_p1 RrC3408_p1 RrC556_p6 RrC3132_p2 RrC3253_p2 RrC6675_p2 RrC17714_p2 RrC9249_p3 RrC3404_p2 RrC166_p8 RrC1486_p3 RrC450_p2 RrC17109_p2 RrC382_p4 RrC585_p2 RrC11963_p1 RrC9444_p2 RrC8468_p2 RrC18806_p1 RrC7952_p1 RrC7422_p3
RrC2278_p4 RrC9511_p1 RrC455_p9 RrC552_p1 RrC3028_p4 RrC182_p3 RrC710_p1 RrC219_p1 RrC565_p6 RrC21942_p1 RrC2483_p1 RrC1919_p7 RrC2249_p3 RrC2761_p2 RrC12849_p1 RrC8164_p2 RrC5691_p2 RrC5023_p2 RrC1407_p1 RrC9954_p1 RrC14457_p1 RrC3754_p3 RrC11101_p1 RrC29815_p1 RrC10839_p4
RrC3660_p5 RrC1836_p2 RrC37743_p1 RrC3222_p3 RrC27158_p1 RrC776_p2 RrC3145_p5 RrC9316_p2 RrC9660_p3 RrC7522_p1 RrC7997_p2 RrC195_p6 RrC5138_p1 RrC3709_p3 RrC7029_p1 RrC2260_p3 RrC4250_p2 RrC6121_p1 RrC230_p4 RrC11064_p1 RrC3788_p1 RrC33_p13 RrC2612_p1 RrC5312_p2 RrC53911_p1
RrC19158_p1 RrC2219_p2 RrC2645_p2 RrC21007_p1 RrC3276_p1 RrC7976_p1 RrC2612_p2 RrC5328_p3 RrC17920_p1 RrC7356_p3 RrC3222_p4 RrC6877_p2 RrC26_p12 RrC3641_p2 RrC3236_p2 RrC84_p1 RrC38530_p1 RrC21780_p1 RrC5140_p3 RrC1577_p1 RrC9906_p2 RrC6779_p3 RrC2026_p1 RrC14815_p2 RrC854_p1
RrC773_p1 RrC11890_p1 RrC11346_p1 RrC3065_p1 RrC11199_p2 RrC991_p4 RrC2126_p2 RrC33_p12 RrC27733_p1 RrC327_p8 RrC18366_p1 RrC8666_p2 RrC670_p3 RrC3715_p4 RrC9444_p3 RrC9986_p2 RrC19_p8 RrC1718_p2 RrC16377_p1 RrC10342_p1 RrC3521_p4 RrC23915_p1 RrC891_p3 RrC2668_p4 RrC10324_p2
RrC1780_p1 RrC15767_p1 RrC37_p9 RrC218_p10 RrC33578_p1 RrC27100_p1 RrC12112_p1 RrC24334_p1 RrC15440_p1 RrC265_p3 RrC403_p6 RrC6915_p1 RrC5285_p2 RrC6839_p1 RrC8890_p2 RrC977_p3 RrC3002_p1 RrC844_p3 RrC475_p2 RrC629_p8 RrC4178_p3 RrC5677_p2 RrC5622_p2 RrC14316_p1 RrC1590_p1
RrC199_p14 RrC2964_p1 RrC19189_p1 RrC929_p2 RrC13147_p1 RrC2071_p3 RrC27_p3 RrC8166_p2 RrC17899_p1 RrC13329_p1 RrC10086_p1 RrC770_p5 RrC291_p2 RrC24920_p1 RrC2393_p3 RrC4058_p1 RrC21198_p1 RrC1540_p2 RrC11589_p1 RrC14570_p1 RrC4885_p3 RrC4_p7 RrC4190_p2 RrC344_p10 RrC16832_p1
RrC818_p5 RrC9249_p2 RrC1476_p4 RrC44206_p1 RrC20425_p1 RrC8979_p1 RrC365_p13 RrC2401_p2 RrC3660_p4 RrC282_p2 RrC9418_p1 RrC2585_p2 RrC8833_p2 RrC9588_p1 RrC28748_p1 RrC21335_p1 RrC2472_p1 RrC9231_p1 RrC19967_p2 RrC19631_p2 RrC4143_p3 RrC4557_p2 RrC453_p5 RrC522_p7 RrC18346_p2
RrC1374_p5 RrC1890_p3 RrC27514_p1 RrC34956_p1 RrC12373_p1 RrC8622_p1 RrC1467_p1 RrC786_p7 RrC544_p1 RrC7745_p1 RrC1742_p2 RrC457_p8 RrC1304_p3 RrC3800_p3 RrC2185_p3 RrC4133_p3 RrC892_p5 RrC6462_p2 RrC22503_p1 RrC9555_p1 RrC17_p15 RrC382_p3 RrC930_p3 RrC5063_p2 RrC19721_p2
RrC11075_p2 RrC1538_p3 RrC4963_p1 RrC25626_p1 RrC3968_p2 RrC17004_p1 RrC904_p4 RrC684_p4 RrC9235_p1 RrC199_p13 RrC26685_p1 RrC421_p7 RrC763_p8 RrC1143_p3 RrC1822_p1 RrC9438_p2 RrC33400_p1

Regulon: RrC15085_p1 targets
